Urea cycle in Iocasia frigidifontis

Class: Nitrogen metabolism. Proteins placed by automatic annotation (unreviewed entries).

Sub-pathway: L-ornithine and urea from L-arginine
Step 1 of 1: arginase (EC 3.5.3.1). Genes: rocF (GM661_10195, A0A8A7KKD9)
  L-arginine + H2O = urea + L-ornithine [RHEA:20569]
